FMN biosynthesis in Winslowiella iniecta

Class: Cofactor biosynthesis. Proteins placed by automatic annotation (unreviewed entries).

Sub-pathway: FMN from riboflavin (ATP route)
Step 1 of 1: riboflavin kinase (EC 2.7.1.26); FAD synthase (EC 2.7.7.2). Genes: NG42_15975 (A0A0L7T5U3)
  riboflavin + ATP = FMN + ADP + H(+) [RHEA:14357]
  FMN + ATP + H(+) = FAD + diphosphate [RHEA:17237]
